EMBL GEMs Rhizobium etli CFN 42: Transport, Inner Membrane (part 2 of 2)
Organism: Rhizobium etli CFN 42
147 reactions and 144 genes.
The model file names no subsystems; reactions are grouped by the subsystem or pathway that their identifiers have in BiGG, VMH, KEGG or MetaCyc, so a group may be only a fragment of its pathway.

- 2 H+ [periplasm] + Orotate [periplasm] => 2 H+ [cytosol] + Orotate [cytosol]. Orotate transport via proton symport (2 H) (periplasm), encoded by WP_011426214.1.
- Formate [cytosol] + Oxalate [periplasm] <=> Oxalate [cytosol] + Formate [periplasm]. Oxalate:Formate antiporter (periplasm), encoded by WP_011428060.1.
- ATP [cytosol] + H2O [cytosol] + 1,2-didodecanoyl-sn-glycerol 3-phosphate [cytosol] => ADP [cytosol] + H+ [cytosol] + Phosphate [cytosol] + 1,2-didodecanoyl-sn-glycerol 3-phosphate [periplasm]. Phosphatidate transport via ABC system (n-C12:0, periplasm), encoded by WP_011423565.1.
- ATP [cytosol] + H2O [cytosol] + 1,2-ditetradecanoyl-sn-glycerol 3-phosphate [cytosol] => ADP [cytosol] + H+ [cytosol] + Phosphate [cytosol] + 1,2-ditetradecanoyl-sn-glycerol 3-phosphate [periplasm]. Phosphatidate transport via ABC system (n-C14:0, periplasm), encoded by WP_011423565.1.
- ATP [cytosol] + H2O [cytosol] + 1,2-ditetradec-7-enoyl-sn-glycerol 3-phosphate [cytosol] => ADP [cytosol] + H+ [cytosol] + Phosphate [cytosol] + 1,2-ditetradec-7-enoyl-sn-glycerol 3-phosphate [periplasm]. Phosphatidate transport via ABC system (n-C14:1, periplasm), encoded by WP_011423565.1.
- ATP [cytosol] + H2O [cytosol] + 1,2-dihexadecanoyl-sn-glycerol 3-phosphate [cytosol] => ADP [cytosol] + H+ [cytosol] + Phosphate [cytosol] + 1,2-dihexadecanoyl-sn-glycerol 3-phosphate [periplasm]. Phosphatidate transport via ABC system (n-C16:0, periplasm), encoded by WP_011423565.1.
- ATP [cytosol] + H2O [cytosol] + 1,2-dihexadec-9-enoyl-sn-glycerol 3-phosphate [cytosol] => ADP [cytosol] + H+ [cytosol] + Phosphate [cytosol] + 1,2-dihexadec-9-enoyl-sn-glycerol 3-phosphate [periplasm]. Phosphatidate transport via ABC system (n-C16:1, periplasm), encoded by WP_011423565.1.
- ATP [cytosol] + H2O [cytosol] + 1,2-dioctadecanoyl-sn-glycerol 3-phosphate [cytosol] => ADP [cytosol] + H+ [cytosol] + Phosphate [cytosol] + 1,2-dioctadecanoyl-sn-glycerol 3-phosphate [periplasm]. Phosphatidate transport via ABC system (n-C18:0, periplasm), encoded by WP_011423565.1.
- ATP [cytosol] + H2O [cytosol] + 1,2-dioctadec-11-enoyl-sn-glycerol 3-phosphate [cytosol] => ADP [cytosol] + H+ [cytosol] + Phosphate [cytosol] + 1,2-dioctadec-11-enoyl-sn-glycerol 3-phosphate [periplasm]. Phosphatidate transport via ABC system (n-C18:1, periplasm), encoded by WP_011423565.1.
- ATP [cytosol] + H2O [cytosol] + Phosphatidylethanolamine (didodecanoyl, n-C12:0) [cytosol] => ADP [cytosol] + H+ [cytosol] + Phosphate [cytosol] + Phosphatidylethanolamine (didodecanoyl, n-C12:0) [periplasm]. Phosphatidylethanolamine transport via ABC system (n-C12:0, periplasm), encoded by WP_011423565.1 or WP_041679089.1.
- ATP [cytosol] + H2O [cytosol] + Phosphatidylethanolamine (ditetradecanoyl, n-C14:0) [cytosol] => ADP [cytosol] + H+ [cytosol] + Phosphate [cytosol] + Phosphatidylethanolamine (ditetradecanoyl, n-C14:0) [periplasm]. Phosphatidylethanolamine transport via ABC system (n-C14:0, periplasm), encoded by WP_011423565.1.
- ATP [cytosol] + H2O [cytosol] + Phosphatidylethanolamine (ditetradec-7-enoyl, n-C14:1) [cytosol] => ADP [cytosol] + H+ [cytosol] + Phosphate [cytosol] + Phosphatidylethanolamine (ditetradec-7-enoyl, n-C14:1) [periplasm]. Phosphatidylethanolamine transport via ABC system (n-C14:1, periplasm), encoded by WP_011423565.1.
- ATP [cytosol] + H2O [cytosol] + Phosphatidylethanolamine (dihexadecanoyl, n-C16:0) [cytosol] => ADP [cytosol] + H+ [cytosol] + Phosphate [cytosol] + Phosphatidylethanolamine (dihexadecanoyl, n-C16:0) [periplasm]. Phosphatidylethanolamine transport via ABC system (n-C16:0, periplasm), encoded by WP_011423565.1 or WP_041679089.1.
- ATP [cytosol] + H2O [cytosol] + Phosphatidylethanolamine (dihexadec-9enoyl, n-C16:1) [cytosol] => ADP [cytosol] + H+ [cytosol] + Phosphate [cytosol] + Phosphatidylethanolamine (dihexadec-9enoyl, n-C16:1) [periplasm]. Phosphatidylethanolamine transport via ABC system (n-C16:1, periplasm), encoded by WP_011423565.1 or WP_041679089.1.
- ATP [cytosol] + H2O [cytosol] + Phosphatidylethanolamine (dioctadecanoyl, n-C18:0) [cytosol] => ADP [cytosol] + H+ [cytosol] + Phosphate [cytosol] + Phosphatidylethanolamine (dioctadecanoyl, n-C18:0) [periplasm]. Phosphatidylethanolamine transport via ABC system (n-C18:0, periplasm), encoded by WP_011423565.1 or WP_041679089.1.
- ATP [cytosol] + H2O [cytosol] + Phosphatidylethanolamine (dioctadec-11-enoyl, n-C18:1) [cytosol] => ADP [cytosol] + H+ [cytosol] + Phosphate [cytosol] + Phosphatidylethanolamine (dioctadec-11-enoyl, n-C18:1) [periplasm]. Phosphatidylethanolamine transport via ABC system (n-C18:1, periplasm), encoded by WP_011423565.1 or WP_041679089.1.
- ATP [cytosol] + H2O [cytosol] + Phosphatidylglycerol (didodecanoyl, n-C12:0) [cytosol] => ADP [cytosol] + H+ [cytosol] + Phosphate [cytosol] + Phosphatidylglycerol (didodecanoyl, n-C12:0) [periplasm]. Phosphatidylglycerol transport via ABC system (n-C12:0, periplasm), encoded by WP_011423565.1.
- ATP [cytosol] + H2O [cytosol] + Phosphatidylglycerol (ditetradecanoyl, n-C14:0) [cytosol] => ADP [cytosol] + H+ [cytosol] + Phosphate [cytosol] + Phosphatidylglycerol (ditetradecanoyl, n-C14:0) [periplasm]. Phosphatidylglycerol transport via ABC system (n-C14:0, periplasm), encoded by WP_011423565.1.
- ATP [cytosol] + H2O [cytosol] + Phosphatidylglycerol (ditetradec-7-enoyl, n-C14:1) [cytosol] => ADP [cytosol] + H+ [cytosol] + Phosphate [cytosol] + Phosphatidylglycerol (ditetradec-7-enoyl, n-C14:1) [periplasm]. Phosphatidylglycerol transport via ABC system (n-C14:1, periplasm), encoded by WP_011423565.1.
- ATP [cytosol] + H2O [cytosol] + Phosphatidylglycerol (dihexadecanoyl, n-C16:0) [cytosol] => ADP [cytosol] + H+ [cytosol] + Phosphate [cytosol] + Phosphatidylglycerol (dihexadecanoyl, n-C16:0) [periplasm]. Phosphatidylglycerol transport via ABC system (n-C16:0, periplasm), encoded by WP_011423565.1.
- ATP [cytosol] + H2O [cytosol] + Phosphatidylglycerol (dihexadec-9-enoyl, n-C16:1) [cytosol] => ADP [cytosol] + H+ [cytosol] + Phosphate [cytosol] + Phosphatidylglycerol (dihexadec-9-enoyl, n-C16:1) [periplasm]. Phosphatidylglycerol transport via ABC system (n-C16:1, periplasm), encoded by WP_011423565.1.
- ATP [cytosol] + H2O [cytosol] + Phosphatidylglycerol (dioctadecanoyl, n-C18:0) [cytosol] => ADP [cytosol] + H+ [cytosol] + Phosphate [cytosol] + Phosphatidylglycerol (dioctadecanoyl, n-C18:0) [periplasm]. Phosphatidylglycerol transport via ABC system (n-C18:0, periplasm), encoded by WP_011423565.1.
- ATP [cytosol] + H2O [cytosol] + Phosphatidylglycerol (dioctadec-11-enoyl, n-C18:1) [cytosol] => ADP [cytosol] + H+ [cytosol] + Phosphate [cytosol] + Phosphatidylglycerol (dioctadec-11-enoyl, n-C18:1) [periplasm]. Phosphatidylglycerol transport via ABC system (n-C18:1, periplasm), encoded by WP_011423565.1.
- ATP [cytosol] + H2O [cytosol] + Phosphatidylglycerophosphate (didodecanoyl, n-C12:0) [cytosol] => ADP [cytosol] + H+ [cytosol] + Phosphate [cytosol] + Phosphatidylglycerophosphate (didodecanoyl, n-C12:0) [periplasm]. Phosphatidylglycerophosphate transport via ABC system (n-C12:0, periplasm), encoded by WP_011423565.1 or WP_041679089.1.
- ATP [cytosol] + H2O [cytosol] + Phosphatidylglycerophosphate (ditetradecanoyl, n-C14:0) [cytosol] => ADP [cytosol] + H+ [cytosol] + Phosphate [cytosol] + Phosphatidylglycerophosphate (ditetradecanoyl, n-C14:0) [periplasm]. Phosphatidylglycerophosphate transport via ABC system (n-C14:0, periplasm), encoded by WP_011423565.1.
- ATP [cytosol] + H2O [cytosol] + Phosphatidylglycerophosphate (ditetradec-7-enoyl, n-C14:1) [cytosol] => ADP [cytosol] + H+ [cytosol] + Phosphate [cytosol] + Phosphatidylglycerophosphate (ditetradec-7-enoyl, n-C14:1) [periplasm]. Phosphatidylglycerophosphate transport via ABC system (n-C14:1, periplasm), encoded by WP_011423565.1.
- ATP [cytosol] + H2O [cytosol] + Phosphatidylglycerophosphate (dihexadecanoyl, n-C16:0) [cytosol] => ADP [cytosol] + H+ [cytosol] + Phosphate [cytosol] + Phosphatidylglycerophosphate (dihexadecanoyl, n-C16:0) [periplasm]. Phosphatidylglycerophosphate transport via ABC system (n-C16:0, periplasm), encoded by WP_011423565.1 or WP_041679089.1.
- ATP [cytosol] + H2O [cytosol] + Phosphatidylglycerophosphate (dihexadec-9-enoyl, n-C16:1) [cytosol] => ADP [cytosol] + H+ [cytosol] + Phosphate [cytosol] + Phosphatidylglycerophosphate (dihexadec-9-enoyl, n-C16:1) [periplasm]. Phosphatidylglycerophosphate transport via ABC system (n-C16:1, periplasm), encoded by WP_011423565.1 or WP_041679089.1.
- ATP [cytosol] + H2O [cytosol] + Phosphatidylglycerophosphate (dioctadecanoyl, n-C18:0) [cytosol] => ADP [cytosol] + H+ [cytosol] + Phosphate [cytosol] + Phosphatidylglycerophosphate (dioctadecanoyl, n-C18:0) [periplasm]. Phosphatidylglycerophosphate transport via ABC system (n-C18:0, periplasm), encoded by WP_011423565.1 or WP_041679089.1.
- ATP [cytosol] + H2O [cytosol] + Phosphatidylglycerophosphate (dioctadec-11-enoyl, n-C18:1) [cytosol] => ADP [cytosol] + H+ [cytosol] + Phosphate [cytosol] + Phosphatidylglycerophosphate (dioctadec-11-enoyl, n-C18:1) [periplasm]. Phosphatidylglycerophosphate transport via ABC system (n-C18:1, periplasm), encoded by WP_011423565.1 or WP_041679089.1.
- H2O [cytosol] + Diphosphate [cytosol] => 2 Phosphate [cytosol] + H+ [periplasm]. Inorganic diphosphatase (one proton translocation) (periplasm) (EC 3.6.1.1), encoded by WP_011424858.1.
- H+ [periplasm] + Propionate (n-C3:0) [periplasm] => H+ [cytosol] + Propionate (n-C3:0) [cytosol]. H+/Propionate symporter (periplasm), no gene assigned.
- ATP [cytosol] + H2O [cytosol] + L-Proline [periplasm] => ADP [cytosol] + H+ [cytosol] + Phosphate [cytosol] + L-Proline [cytosol]. L-proline transport via ABC system (periplasm), encoded by (WP_011426321.1 and WP_011426322.1 and WP_011426323.1) or (WP_011425177.1 and WP_011425178.1 and WP_020921184.1 and WP_042118350.1).
- H+ [periplasm] + L-Proline [periplasm] <=> H+ [cytosol] + L-Proline [cytosol]. L-proline reversible transport via proton symport (periplasm), encoded by WP_011427276.1.
- ATP [cytosol] + H2O [cytosol] + L-Prolinylglycine [periplasm] => ADP [cytosol] + H+ [cytosol] + Phosphate [cytosol] + L-Prolinylglycine [cytosol]. L-Prolinylglycine (Pro-Gly) transport via ABC system (periplasm), encoded by WP_004676181.1 and WP_004676182.1 and WP_004676183.1 and WP_011424098.1 and WP_011424099.1.
- ATP [cytosol] + H2O [cytosol] + Putrescine [periplasm] => ADP [cytosol] + H+ [cytosol] + Phosphate [cytosol] + Putrescine [cytosol]. Putrescine transport via ABC system (periplasm) (EC 3.6.3.31), encoded by WP_011427658.1 or (WP_011424077.1 and WP_011424078.1 and WP_011424079.1 and WP_011424080.1) or (WP_011424078.1 and WP_011424079.1 and WP_011424080.1 and WP_011424655.1) or (WP_011425390.1 and WP_011426150.1 and WP_011426151.1 and WP_011426641.1) or (WP_011426873.1 and WP_011426874.1 and WP_011426876.1 and WP_042119034.1) or (WP_011427655.1 and WP_011427656.1 and WP_011427657.1 and WP_011427658.1).
- ATP [cytosol] + H2O [cytosol] + D-Ribose [periplasm] => ADP [cytosol] + H+ [cytosol] + Phosphate [cytosol] + D-Ribose [cytosol]. D-ribose transport via ABC system (periplasm) (EC 3.6.3.17), encoded by WP_020922005.1 or (WP_011425353.1 and WP_011425354.1 and WP_011425355.1) or (WP_011427541.1 and WP_011427797.1 and WP_011428141.1) or (WP_011423845.1 and WP_011425353.1 and WP_011425355.1 and WP_011425356.1) or (WP_011425353.1 and WP_011425354.1 and WP_011425355.1 and WP_011425356.1).
- ATP [cytosol] + H2O [cytosol] + Salmochelin-S4 [cytosol] => ADP [cytosol] + H+ [cytosol] + Phosphate [cytosol] + Salmochelin-S4 [periplasm]. Salmochelin S4 transport via ABC system periplasm, encoded by WP_011423719.1.
- ATP [cytosol] + H2O [cytosol] + Sulfite [periplasm] => ADP [cytosol] + H+ [cytosol] + Phosphate [cytosol] + Sulfite [cytosol]. Sulfite transport via ABC system (periplasm), encoded by WP_011428110.1 and WP_011428111.1 and WP_011428112.1 and WP_011428113.1.
- ATP [cytosol] + H2O [cytosol] + Sulfoacetate [periplasm] => ADP [cytosol] + H+ [cytosol] + Phosphate [cytosol] + Sulfoacetate [cytosol]. Sulfoacetate transport via ABC system (periplasm), encoded by WP_011427060.1 and WP_011427794.1 and WP_011427980.1.
- 3 H+ [periplasm] + D-tartrate [periplasm] => 3 H+ [cytosol] + D-tartrate [cytosol]. D-tartrate transport via proton symport (3 H) (periplasm), no gene assigned.
- ATP [cytosol] + H2O [cytosol] + Taurine [periplasm] => ADP [cytosol] + H+ [cytosol] + Phosphate [cytosol] + Taurine [cytosol]. Taurine transport via ABC system (periplasm) (EC 3.6.3.36), encoded by (WP_011427059.1 and WP_011427060.1 and WP_011427793.1) or (WP_011427645.1 and WP_011427646.1 and WP_020922767.1).
- H+ [periplasm] + L-Tyrosine [periplasm] <=> H+ [cytosol] + L-Tyrosine [cytosol]. L-tyrosine reversible transport via proton symport (periplasm), encoded by WP_042119055.1 or WP_042119102.1.
- H+ [periplasm] + 4-Hydroxybenzoate [periplasm] <=> 4-Hydroxybenzoate [cytosol] + H+ [cytosol]. UHBZ1t LPAREN pp RPAREN, encoded by WP_042118121.1.
- Urea [periplasm] <=> Urea [cytosol]. Urea transport via facilitate diffusion (periplasm), no gene assigned.
- ATP [cytosol] + H2O [cytosol] + L-Valine [periplasm] => ADP [cytosol] + H+ [cytosol] + Phosphate [cytosol] + L-Valine [cytosol]. L-valine transport via ABC system (periplasm), encoded by (WP_011425177.1 and WP_011425178.1 and WP_020921184.1 and WP_042118350.1) or (WP_011426329.1 and WP_011426557.1 and WP_011426558.1 and WP_011426559.1 and WP_042119314.1).
- H+ [periplasm] + Vanillate [periplasm] <=> H+ [cytosol] + Vanillate [cytosol]. Vanillateproton symport transport, no gene assigned.
- ATP [cytosol] + H2O [cytosol] + D-Xylose [periplasm] => ADP [cytosol] + H+ [cytosol] + Phosphate [cytosol] + D-Xylose [cytosol]. D-xylose transport via ABC system (periplasm), encoded by WP_011426399.1 and WP_011426408.1 and WP_020922005.1.
- ATP [cytosol] + H2O [cytosol] + L-Arabinose [periplasm] => ADP [cytosol] + L-Arabinose [cytosol] + H+ [cytosol] + Phosphate [cytosol]. L-arabinose transport via ABC system (periplasm) (EC 3.6.3.17), encoded by WP_011426905.1 and WP_011426906.1 and WP_011426907.1.
- L-Arabinose [cytosol] + H+ [periplasm] => H+ [cytosol] + L-Arabinose [periplasm]. L-arabinose transport via proton antiport (periplasm), encoded by WP_011426390.1.
- ATP [cytosol] + H2O [cytosol] + L-Arginine [periplasm] => ADP [cytosol] + L-Arginine [cytosol] + H+ [cytosol] + Phosphate [cytosol]. L-arginine transport via ABC system (periplasm) (EC 3.6.3.21), encoded by (WP_011427155.1 and WP_011428495.1) or (WP_011425177.1 and WP_011425178.1 and WP_020921184.1 and WP_042118350.1) or (WP_011427785.1 and WP_011427786.1 and WP_011427936.1 and WP_011427937.1).
- L-Arginine [cytosol] + H+ [periplasm] => H+ [cytosol] + L-Arginine [periplasm]. L-arginine transport out via proton antiport (cytoplasm to periplasm), encoded by WP_011425754.1.
- D-Carnitine [periplasm] + H+ [periplasm] <=> D-Carnitine [cytosol] + H+ [cytosol]. D-carnitine outward transport (H+ antiport), encoded by WP_011427276.1.
- D-Carnitine [cytosol] + L-Carnitine [periplasm] => L-Carnitine [cytosol] + D-Carnitine [periplasm]. L-carnitine/D-carnitine antiporter (periplasm), no gene assigned.
- ATP [cytosol] + H2O [cytosol] + L-Cysteine [periplasm] => ADP [cytosol] + L-Cysteine [cytosol] + H+ [cytosol] + Phosphate [cytosol]. L-cysteine uptake via ABC system (periplasm) (EC 3.6.3.21), encoded by WP_011425553.1 and WP_020922549.1 and WP_042119100.1.
- L-Cysteine [cytosol] => L-Cysteine [periplasm]. L-cysteine export via facilitated transport, encoded by WP_011426033.1 or WP_042119645.1 or WP_042119905.1.
- ATP [cytosol] + H2O [cytosol] + D Arabinose [periplasm] => ADP [cytosol] + H+ [cytosol] + Phosphate [cytosol] + D Arabinose [cytosol]. D-arabinose transport via ABC system (periplasm), encoded by WP_011426905.1 and WP_011426906.1 and WP_011426907.1.
- H+ [periplasm] + D Arabinose [cytosol] => H+ [cytosol] + D Arabinose [periplasm]. D-arabinose transport via proton antiport (periplasm), encoded by WP_011426386.1 or WP_011426390.1.
- ATP [cytosol] + Reduced glutathione [cytosol] + H2O [cytosol] => ADP [cytosol] + H+ [cytosol] + Phosphate [cytosol] + Reduced glutathione [periplasm]. Glutathione export via ABC system (cytoplasm to periplasm), no gene assigned.
- ATP [cytosol] + H2O [cytosol] + Reduced glutathione [periplasm] => ADP [cytosol] + Reduced glutathione [cytosol] + H+ [cytosol] + Phosphate [cytosol]. Reduced glutathione via ABC system (periplasm), encoded by (WP_011423612.1 and WP_011428199.1 and WP_011428548.1 and WP_086005048.1) or (WP_011423974.1 and WP_011428199.1 and WP_011428548.1 and WP_086005048.1).
- H+ [cytosol] + Indole [cytosol] => H+ [periplasm] + Indole [periplasm]. Indole transport via proton symport, irreversible (periplasm), encoded by WP_011426637.1 or (WP_011426581.1 and WP_011426638.1).
- H+ [periplasm] + Indole [periplasm] <=> H+ [cytosol] + Indole [cytosol]. Indole transport via proton symport, reversible (periplasm), no gene assigned.
- ATP [cytosol] + H2O [cytosol] + L-Lysine [periplasm] => ADP [cytosol] + H+ [cytosol] + L-Lysine [cytosol] + Phosphate [cytosol]. L-lysine transport via ABC system (periplasm) (EC 3.6.3.21), encoded by (WP_011427155.1 and WP_011428495.1) or (WP_011053398.1 and WP_011425675.1 and WP_011427785.1 and WP_011427936.1) or (WP_011424101.1 and WP_011425675.1 and WP_011425676.1 and WP_086005030.1) or (WP_011427785.1 and WP_011427786.1 and WP_011427936.1 and WP_011427937.1).
- L-Lysine [cytosol] + H+ [periplasm] => H+ [cytosol] + L-Lysine [periplasm]. L-lysine transport out via proton antiport (cytoplasm to periplasm), encoded by WP_011425754.1 or WP_042119218.1.
- 2 H+ [periplasm] + L-Malate [periplasm] => 2 H+ [cytosol] + L-Malate [cytosol]. Malate transport via proton symport (2 H) (periplasm), encoded by WP_011426214.1.
- L-Malate [cytosol] + H+ [periplasm] => H+ [cytosol] + L-Malate [periplasm]. L-malate transport out via proton antiport (periplasm), no gene assigned.
- H+ [periplasm] + Melibiose [periplasm] => H+ [cytosol] + Melibiose [cytosol]. Melibiose transport in via symport (periplasm), no gene assigned.
- Melibiose [cytosol] + H+ [periplasm] => H+ [cytosol] + Melibiose [periplasm]. Melibiose transport in via antiport (periplasm), encoded by WP_011426390.1.
- ATP [cytosol] + H2O [cytosol] + Spermidine [periplasm] => ADP [cytosol] + H+ [cytosol] + Phosphate [cytosol] + Spermidine [cytosol]. Spermidine transport via ABC system (periplasm) (EC 3.6.3.31), encoded by (WP_011425390.1 and WP_011426150.1 and WP_011426151.1 and WP_011426641.1) or (WP_011426873.1 and WP_011426874.1 and WP_011426876.1 and WP_042119034.1) or (WP_011427655.1 and WP_011427656.1 and WP_011427657.1 and WP_011427658.1).
- Spermidine [cytosol] + H+ [periplasm] => H+ [cytosol] + Spermidine [periplasm]. Spermidine transport out via proton antiport (periplasm), no gene assigned.
- 2 H+ [periplasm] + Succinate [periplasm] => 2 H+ [cytosol] + Succinate [cytosol]. Succinate transport via proton symport (2 H) (periplasm), encoded by WP_011426214.1.
- Succinate [cytosol] + H+ [periplasm] => H+ [cytosol] + Succinate [periplasm]. Succinate transport out via proton antiport (periplasm), no gene assigned.
- ATP [cytosol] + H2O [cytosol] + L-Threonine [periplasm] => ADP [cytosol] + H+ [cytosol] + Phosphate [cytosol] + L-Threonine [cytosol]. L-threonine transport via ABC system (periplasm), encoded by WP_011426329.1 and WP_011426557.1 and WP_011426558.1 and WP_011426559.1 and WP_042119314.1.
- L-Threonine [cytosol] + H+ [periplasm] => H+ [cytosol] + L-Threonine [periplasm]. L-threonine efflux transport via proton antiport (periplasm), encoded by WP_011423604.1 or WP_011423640.1.